CTP biosynthesis via salvage pathway in Halobacillus salinus

Class: Pyrimidine metabolism. Proteins placed by automatic annotation (unreviewed entries).

Sub-pathway: CTP from cytidine
Step 1 of 3: uridine/cytidine kinase (EC 2.7.1.48). Genes: udk (E4663_04240, A0A4Z0H8I9)
  cytidine + ATP = CMP + ADP + H(+) [RHEA:24674]
  uridine + ATP = UMP + ADP + H(+) [RHEA:16825]
